Secondary metabolism > terpenoids > carotenoid biosynthesis > xanthophylls > carotenoid hydroxylase activities > carotenoid hydroxylase
Solanum lycopersicum, MapMan bin assignment (MapMan store resource 539)

Identifier: 9.1.6.2.1.4
Parent bin: Secondary metabolism > terpenoids > carotenoid biosynthesis > xanthophylls > carotenoid hydroxylase activities

Genes assigned to this bin (1):
- LOC101257962 (cytochrome P450 97B2, chloroplastic)
